UDP-alpha-D-xylose biosynthesis in Thamnidium elegans

Class: Nucleotide-sugar biosynthesis. Proteins placed by automatic annotation (unreviewed entries).

Sub-pathway: UDP-alpha-D-xylose from UDP-alpha-D-glucuronate
Step 1 of 1: UDP-glucuronate decarboxylase (EC 4.1.1.35). Genes: INT48_003826 (A0A8H7SVW8)
  UDP-alpha-D-glucuronate + H(+) = UDP-alpha-D-xylose + CO2 [RHEA:23916]
